Myo-inositol biosynthesis in Amblyomma cajennense

Class: Polyol metabolism. Proteins placed by automatic annotation (unreviewed entries).

Sub-pathway: myo-inositol from D-glucose 6-phosphate
Step 1 of 2: inositol-3-phosphate synthase (EC 5.5.1.4). Genes: A0A023FKM8
  D-glucose 6-phosphate = 1D-myo-inositol 3-phosphate [RHEA:10716]
Step 2 of 2: inositol-phosphate phosphatase (EC 3.1.3.25). Genes: A0A023FJA2
  a myo-inositol phosphate + H2O = myo-inositol + phosphate [RHEA:24056]
